# Xylene degradation - Erythrobacter litoralis DSM 8509
KEGG pathway elq00622
Organism: Erythrobacter litoralis DSM 8509 (Prokaryotes > Bacteria > Alphaproteobacteria > Erythrobacter)
Projected from a reference pathway through KEGG orthologs, so not all of it need apply to this organism.
Class: Metabolism > Xenobiotics biodegradation and metabolism

[Reactions]
  4-Methylbenzyl alcohol => p-Tolualdehyde. 4-Methylbenzyl alcohol + NAD+ <=> p-Tolualdehyde + NADH + H+ (R05282, EC 1.1.1.90). Catalysed by aryl-alcohol dehydrogenase: Ga0102493_112999.
  2-Methylbenzyl alcohol => 2-Methylbenzaldehyde. 2-Methylbenzyl alcohol + NAD+ <=> 2-Methylbenzaldehyde + NADH + H+ (R05348, EC 1.1.1.90). Catalysed by aryl-alcohol dehydrogenase: Ga0102493_112999.
  3-Methylbenzyl alcohol => 3-Methylbenzaldehyde. 3-Methylbenzyl alcohol + NAD+ <=> 3-Methylbenzaldehyde + NADH + H+ (R05347, EC 1.1.1.90). Catalysed by aryl-alcohol dehydrogenase: Ga0102493_112999.
